Organism: Ostreococcus lucimarinus
Source: MapMan bin assignment (Mercator4 X4, Ensembl Plants 39)

Phosphorylation/dephosphorylation (3):
- STT7 (LHCII kinase)
- Pph1 (protein phosphatase 2C-like protein)
- OSTLU_28852 (predicted protein)

MPH2 factor (1):
- OSTLU_18904 (hypothetical protein)

APE factor (2):
- OSTLU_6822 (predicted protein)
- OSTLU_6879 (predicted protein)

MapMan bin: Photosynthesis > photophosphorylation > photosystem II > photosynthetic acclimation
Identifier: 1.1.1.4
Parent bin: Photosynthesis > photophosphorylation > photosystem II
Child terms with annotated genes: Photosynthesis > photophosphorylation > photosystem II > photosynthetic acclimation > phosphorylation/dephosphorylation (3); Photosynthesis > photophosphorylation > photosystem II > photosynthetic acclimation > MPH2 acclimation factor (1); Photosynthesis > photophosphorylation > photosystem II > photosynthetic acclimation > APE acclimation factor (2)
